Organism: Sus scrofa
Source: Rat Genome Database Pathway Ontology annotations
Evidence codes: ISO sequence orthology

Genes annotated directly: ISO from SMPDB (30):
MCEE DBT ACAT1 PCCB MCCC2 HIBCH ACADS PCCA AOX1 ACAD8 HIBADH BCAT1 ALDH6A1 DLD ECHS1 ABAT ACADM ACAA2 OXCT1 BCKDHB MCCC1 HSD17B10 BCKDHA HMGCL IVD
ACADSB AUH HMGCS2 MMUT ALDH2

Pathway: propionic acidemia pathway
An autosomal recessive metabolic disorder due to mutations in propionyl CoA carboxylase genes resulting in alteration of amino acid metabolic pathways.
Identifier: PW:0001778
Synonyms: ketotic glycinemia pathway; ketotic hyperglycinemia pathway; propionic acidemia disease pathway; propionic aciduria pathway; propionyl-CoA carboxylase deficiency pathway
Parent terms: is a inborn error of amino acid metabolism pathway
